Bacterial secretion system - Litorimonas sp. RW-G-Af-16
KEGG pathway lij03070
Organism: Litorimonas sp. RW-G-Af-16 (Prokaryotes > Bacteria > Alphaproteobacteria > Litorimonas)
Genes are placed on KEGG's reference pathway by orthology. The organism may not use every step.
Only part of this genome's gene assignments is listed here.
Class: Environmental Information Processing > Membrane transport

## Genes
- secG (ACJ3XI_04335): preprotein translocase subunit SecG [K03075]
